L-serine biosynthesis in Microbotryum intermedium

Class: Amino-acid biosynthesis. Proteins placed by automatic annotation (unreviewed entries).

Sub-pathway: L-serine from 3-phospho-D-glycerate
Step 2 of 3: phosphoserine transaminase (EC 2.6.1.52). Genes: BQ2448_2091 (A0A238FAF6)
  O-phospho-L-serine + 2-oxoglutarate = 3-phosphooxypyruvate + L-glutamate [RHEA:14329]
  4-(phosphooxy)-L-threonine + 2-oxoglutarate = (R)-3-hydroxy-2-oxo-4-phosphooxybutanoate + L-glutamate [RHEA:16573]
